MapMan bin: Photosynthesis > photophosphorylation > chlororespiration > NADH dehydrogenase-like (NDH) complex > assembly and maintenance > assembly factor (NDF5)
Species: Dioscorea dumetorum
Database: MapMan bin assignment (PLAZA 5.0)
Identifier: 1.1.8.1.6.7
Parent bin: Photosynthesis > photophosphorylation > chlororespiration > NADH dehydrogenase-like (NDH) complex > assembly and maintenance

Genes assigned to this bin (2):
- DDU185G0015
- DDU274G0645
